Organism: Amblyomma americanum. Proteins placed by automatic annotation (unreviewed entries).

Other members. Genes: A0A0C9SE05

Pathway: UMP biosynthesis via de novo pathway (pyrimidine metabolism) in Amblyomma americanum.
